Organism: Pelagibacterium lacus. Proteins placed by automatic annotation (unreviewed entries).

Member: aldose 1-epimerase (EC 5.1.3.3). Genes: DVH29_11950 (A0A369W2W4)
  alpha-D-glucose = beta-D-glucose [RHEA:10264]

Pathway: hexose metabolism (carbohydrate metabolism) in Pelagibacterium lacus.
